# Prothrombinase complex

Organism: Mus musculus
Cofactors: Calcium

## Subunits
Coagulation factor V (F5, UniProt Q3UV80). Central regulator of hemostasis. It serves as a critical cofactor for the prothrombinase activity of factor Xa that results in the activation of prothrombin to thrombin.
Coagulation factor X (F10, UniProt Q99L32), EC 3.4.21.6. Factor Xa is a vitamin K-dependent glycoprotein that converts prothrombin to thrombin in the presence of factor Va, calcium and phospholipid during blood clotting.

## Reactions catalysed
Prothrombin => Thrombin